Organism: Aquilegia oxysepala
Source: MapMan bin assignment (PLAZA 5.0)

Biogenesis factor (3):
Aqoxy2G02749, Aqoxy4G00213, Aqoxy1G01946

Structural protein (4):
Aqoxy3G00383, Aqoxy3G02727, Aqoxy7G00852, Aqoxy7G01357

Peroxygenase (8):
Aqoxy239s006_Aqoxy239s007, Aqoxy239s008, Aqoxy2G03730, Aqoxy2G03734, Aqoxy2G03735_Aqoxy2G03736, Aqoxy3G00042, Aqoxy5G00157, Aqoxy5G00158

Dehydrogenase (3):
Aqoxy3G01624, Aqoxy5G03266, Aqoxy5G03267

Factor (1):
Aqoxy5G00725

Factor (1):
Aqoxy3G04045

Factor (3):
Aqoxy1G01910, Aqoxy2G04010, Aqoxy5G00071

MapMan bin: Lipid metabolism > lipid droplet-associated activities
Identifier: 5.9
Parent bin: Lipid metabolism
Child terms with annotated genes: Lipid metabolism > lipid droplet-associated activities > lipid droplet biogenesis factor (SEIPIN) (3); Lipid metabolism > lipid droplet-associated activities > lipid droplet structural protein (OLEOSIN/OLO) (4); Lipid metabolism > lipid droplet-associated activities > peroxygenase (CALEOSIN/CLO/PXG) (8); Lipid metabolism > lipid droplet-associated activities > dehydrogenase (STEROLEOSIN/SLO/HSD) (3); Lipid metabolism > lipid droplet-associated activities > associated factor (LDAP) (1); Lipid metabolism > lipid droplet-associated activities > associated factor (LDIP) (1); Lipid metabolism > lipid droplet-associated activities > associated factor (OBAP) (3)
